# Secondary metabolism > phenolics

Organism: Cenchrus purpureus
Source: MapMan bin assignment (PLAZA 5.0)

Secondary metabolism > phenolics > p-coumaroyl-CoA biosynthesis (44):
- GWHGAORA001987
- GWHGAORA001993
- GWHGAORA002574
- GWHGAORA011506
- GWHGAORA012501
- GWHGAORA015552
- GWHGAORA015784
- GWHGAORA015808
- GWHGAORA015809
- GWHGAORA017952
- GWHGAORA022228
- GWHGAORA022229
- GWHGAORA022232
- GWHGAORA022259
- GWHGAORA022261
- GWHGAORA022264
- GWHGAORA022265
- GWHGAORA024555
- GWHGAORA024556
- GWHGAORA024557
- GWHGAORA024558
- GWHGAORA026353
- GWHGAORA029241
- GWHGAORA029247
- GWHGAORA029629
- GWHGAORA031158
- GWHGAORA036209
- GWHGAORA036666
- GWHGAORA037525
- GWHGAORA052490
- GWHGAORA054616
- GWHGAORA056881
- GWHGAORA057222
- GWHGAORA058528
- GWHGAORA059470
- GWHGAORA059900
- GWHGAORA059901
- GWHGAORA059902
- GWHGAORA059903
- GWHGAORA059905
- GWHGAORA060341
- GWHGAORA062342
- GWHGAORA062343
- GWHGAORA064340

Secondary metabolism > phenolics > flavonoid biosynthesis (73):
GWHGAORA001204, GWHGAORA001748, GWHGAORA004212, GWHGAORA005674, GWHGAORA010764, GWHGAORA010796, GWHGAORA010799, GWHGAORA012759, GWHGAORA012820, GWHGAORA012871, GWHGAORA016368, GWHGAORA016554, GWHGAORA017041, GWHGAORA017797, GWHGAORA018086, GWHGAORA018099, GWHGAORA018175, GWHGAORA018183, GWHGAORA020305, GWHGAORA020853, GWHGAORA021348, GWHGAORA021354, GWHGAORA021385, GWHGAORA021391, GWHGAORA021733,
GWHGAORA023214, GWHGAORA023487, GWHGAORA025121, GWHGAORA025404, GWHGAORA026038, GWHGAORA028177, GWHGAORA029498, GWHGAORA029722, GWHGAORA029736, GWHGAORA031118, GWHGAORA031314, GWHGAORA031334, GWHGAORA031445, GWHGAORA031579, GWHGAORA032309, GWHGAORA033214, GWHGAORA034715, GWHGAORA036761, GWHGAORA036762, GWHGAORA037380, GWHGAORA037412, GWHGAORA039156, GWHGAORA043109, GWHGAORA044060, GWHGAORA044832,
GWHGAORA045105, GWHGAORA045119, GWHGAORA045745, GWHGAORA049470, GWHGAORA050377, GWHGAORA052373, GWHGAORA052607, GWHGAORA052739, GWHGAORA052742, GWHGAORA053285, GWHGAORA054218, GWHGAORA056695, GWHGAORA056992, GWHGAORA056994, GWHGAORA057004, GWHGAORA057888, GWHGAORA060585, GWHGAORA060925, GWHGAORA061284, GWHGAORA061493, GWHGAORA062783, GWHGAORA063139, GWHGAORA063479

Identifier: 9.2
Parent bin: Secondary metabolism
Child terms with annotated genes: Secondary metabolism > phenolics > p-coumaroyl-CoA biosynthesis (44); Secondary metabolism > phenolics > flavonoid biosynthesis (73)
